Amino sugar and nucleotide sugar metabolism in Saccharomyces eubayanus
Subsystem of ecModel_batch_curated (Yeast-Species-GEMs, ec_Saccharomyces_eubayanus_GEM), a genome-scale metabolic model of Saccharomyces eubayanus. It holds 51 reactions and 28 genes.

- ATP + D-galactose -> ADP + alpha-D-galactose 1-phosphate + H+ in the cytoplasm. galactokinase (EC 2.7.1.6), encoded by A0A0L8RLM9_SACEU or A0A0L8RN22_SACEU.
- alpha-D-galactose 1-phosphate + H+ + UTP + 2.8144e-07 prot_A0A0L8RNH8 -> diphosphate + UDP-D-galactose in the cytoplasm. galactose-1-phosphate uridylyltransferase (No1), encoded by A0A0L8RNH8_SACEU.
- UDP-D-galactose -> UDP-D-glucose in the cytoplasm. UDPglucose 4-epimerase (reversible) (EC 5.1.3.2, 5.1.3.3), encoded by A0A0L8RMS9_SACEU.
- UDP-D-glucose -> UDP-D-galactose in the cytoplasm. UDPglucose 4-epimerase (EC 5.1.3.2, 5.1.3.3), encoded by A0A0L8RMS9_SACEU.
- D-glucose 1-phosphate + UDP-D-galactose + 2.8144e-07 prot_A0A0L8RNH8 -> alpha-D-galactose 1-phosphate + UDP-D-glucose in the cytoplasm. UDPglucose--hexose-1-phosphate uridylyltransferase (reversible) (No1), encoded by A0A0L8RNH8_SACEU.
- alpha-D-galactose 1-phosphate + UDP-D-glucose + 2.8144e-07 prot_A0A0L8RNH8 -> D-glucose 1-phosphate + UDP-D-galactose in the cytoplasm. UDPglucose--hexose-1-phosphate uridylyltransferase (No1), encoded by A0A0L8RNH8_SACEU.
- D-glucose 1-phosphate -> D-glucose 6-phosphate in the cytoplasm. phosphoglucomutase (reversible) (EC 5.4.2.2), encoded by A0A0L8RFI3_SACEU or A0A0L8RDC4_SACEU.
- D-glucose 6-phosphate -> D-glucose 1-phosphate in the cytoplasm. phosphoglucomutase (EC 5.4.2.2), encoded by A0A0L8RFI3_SACEU or A0A0L8RDC4_SACEU.
- D-glucose 1-phosphate + H+ + UTP -> pmet_r_1084 in the cytoplasm. UTP-glucose-1-phosphate uridylyltransferase (arm), encoded by A0A0L8RAR8_SACEU or A0A0L8RFY6_SACEU.
- pmet_r_1084 + 6.9444e-06 prot_A0A0L8RAR8 -> diphosphate + UDP-D-glucose in the cytoplasm. UTP-glucose-1-phosphate uridylyltransferase (No1), encoded by A0A0L8RAR8_SACEU.
- diphosphate + UDP-D-glucose -> pmet_r_1084_REV in the cytoplasm. UTP-glucose-1-phosphate uridylyltransferase (reversible) (arm), encoded by A0A0L8RAR8_SACEU or A0A0L8RFY6_SACEU.
- 4.3745e-05 prot_A0A0L8RAR8 + pmet_r_1084_REV -> D-glucose 1-phosphate + H+ + UTP in the cytoplasm. UTP-glucose-1-phosphate uridylyltransferase (reversible) (No1), encoded by A0A0L8RAR8_SACEU.
- H+ + N-acetyl-alpha-D-glucosamine 1-phosphate + UTP -> diphosphate + UDP-N-acetyl-alpha-D-glucosamine in the cytoplasm. UDP-N-acetylglucosamine diphosphorylase (EC 2.7.7.23), encoded by A0A0L8RLF7_SACEU.
- diphosphate + UDP-N-acetyl-alpha-D-glucosamine -> H+ + N-acetyl-alpha-D-glucosamine 1-phosphate + UTP in the cytoplasm. UDP-N-acetylglucosamine diphosphorylase (reversible) (EC 2.7.7.23), encoded by A0A0L8RLF7_SACEU.
- N-acetyl-alpha-D-glucosamine 1-phosphate + 9.4482e-05 prot_A0A0L8RL55 -> N-acetyl-D-glucosamine 6-phosphate in the cytoplasm. phosphoacetylglucosamine mutase (reversible) (No1), encoded by A0A0L8RL55_SACEU.
- N-acetyl-D-glucosamine 6-phosphate + 9.4482e-05 prot_A0A0L8RL55 -> N-acetyl-alpha-D-glucosamine 1-phosphate in the cytoplasm. phosphoacetylglucosamine mutase (No1), encoded by A0A0L8RL55_SACEU.
- CoA + H+ + N-acetyl-D-glucosamine 6-phosphate + 7.3099e-06 prot_A0A0L8RJZ3 -> acetyl-CoA + alpha-D-glucosamine 6-phosphate in the cytoplasm. N-acetylglucosamine-6-phosphate synthase (reversible) (No1), encoded by A0A0L8RJZ3_SACEU.
- acetyl-CoA + alpha-D-glucosamine 6-phosphate + 7.3099e-06 prot_A0A0L8RJZ3 -> CoA + H+ + N-acetyl-D-glucosamine 6-phosphate in the cytoplasm. N-acetylglucosamine-6-phosphate synthase (No1), encoded by A0A0L8RJZ3_SACEU.
- alpha-D-glucosamine 6-phosphate + 9.4482e-05 prot_A0A0L8RL55 -> alpha-D-glucosamine 1-phosphate in the cytoplasm. phosphoglucosamine mutase (reversible) (No1), encoded by A0A0L8RL55_SACEU.
- alpha-D-glucosamine 1-phosphate + 9.4482e-05 prot_A0A0L8RL55 -> alpha-D-glucosamine 6-phosphate in the cytoplasm. phosphoglucosamine mutase (No1), encoded by A0A0L8RL55_SACEU.
- UDP-N-acetyl-alpha-D-glucosamine -> pmet_r_0272 in the cytoplasm. chitin synthase (arm), encoded by A0A0L8RMH5_SACEU or A0A0L8RC73_SACEU or A0A0L8RNI2_SACEU.
- pmet_r_0272 + 6.8477e-07 prot_A0A0L8RMH5 -> chitin + H+ + UDP in the cytoplasm. chitin synthase (No1), encoded by A0A0L8RMH5_SACEU.
- chitin [cytoplasm] + H2O [cytoplasm] -> acetate [cytoplasm] + chitosan [cell envelope] + H+ [cytoplasm]. chitin deacetylase (EC 3.5.1.41), encoded by A0A0L8REX3_SACEU or A0A0L8REY2_SACEU.
- pmet_r_0272 + 6.8477e-07 prot_A0A0L8RC73 -> chitin + H+ + UDP in the cytoplasm. chitin synthase (No2), encoded by A0A0L8RC73_SACEU.
- pmet_r_0272 + 6.8477e-07 prot_A0A0L8RNI2 -> chitin + H+ + UDP in the cytoplasm. chitin synthase (No3), encoded by A0A0L8RNI2_SACEU.
- 4.3745e-05 prot_A0A0L8RFY6 + pmet_r_1084_REV -> D-glucose 1-phosphate + H+ + UTP in the cytoplasm. UTP-glucose-1-phosphate uridylyltransferase (reversible) (No2), encoded by A0A0L8RFY6_SACEU.
- pmet_r_1084 + 6.9444e-06 prot_A0A0L8RFY6 -> diphosphate + UDP-D-glucose in the cytoplasm. UTP-glucose-1-phosphate uridylyltransferase (No2), encoded by A0A0L8RFY6_SACEU.
- D-glucose 6-phosphate + 2.7778e-07 prot_A0A0L8RM19 -> D-fructose 6-phosphate in the cytoplasm. glucose-6-phosphate isomerase (No1), encoded by A0A0L8RM19_SACEU.
- D-fructose 6-phosphate + L-glutamine -> alpha-D-glucosamine 6-phosphate + L-glutamate in the cytoplasm. glutamine-fructose-6-phosphate transaminase (EC 2.6.1.16), encoded by A0A0L8RFS6_SACEU or A0A0L8RD89_SACEU.
- D-fructose 6-phosphate + 4.2735e-07 prot_A0A0L8RM19 -> D-glucose 6-phosphate in the cytoplasm. glucose-6-phosphate isomerase (reversible) (No1), encoded by A0A0L8RM19_SACEU.
- D-fructose 6-phosphate + 1.9701e-06 prot_A0A0L8RKT7 -> D-mannose 6-phosphate in the cytoplasm. mannose-6-phosphate isomerase (reversible) (No1), encoded by A0A0L8RKT7_SACEU.
- D-mannose 6-phosphate + 1.3889e-05 prot_A0A0L8RKT7 -> D-fructose 6-phosphate in the cytoplasm. mannose-6-phosphate isomerase (No1), encoded by A0A0L8RKT7_SACEU.
- D-mannose 6-phosphate + 2.775e-05 prot_A0A0L8RJX3 -> D-mannose 1-phosphate in the cytoplasm. phosphomannomutase (reversible) (No1), encoded by A0A0L8RJX3_SACEU.
- D-mannose 1-phosphate + GTP + H+ -> diphosphate + GDP-alpha-D-mannose in the cytoplasm. mannose-1-phosphate guanylyltransferase (EC 2.7.7.13), encoded by A0A0L8RLI9_SACEU.
- D-mannose 1-phosphate + 6.3131e-05 prot_A0A0L8RJX3 -> D-mannose 6-phosphate in the cytoplasm. phosphomannomutase (No1), encoded by A0A0L8RJX3_SACEU.
- ATP + D-fructose -> pmet_r_0533 in the cytoplasm. hexokinase (D-fructose:ATP) (arm), encoded by A0A0L8RIF7_SACEU or A0A0L8RF89_SACEU or A0A0L8RL34_SACEU.
- pmet_r_0533 + 4.9781e-06 prot_A0A0L8RIF7 -> ADP + D-fructose 6-phosphate + H+ in the cytoplasm. hexokinase (D-fructose:ATP) (No1), encoded by A0A0L8RIF7_SACEU.
- pmet_r_0533 + 4.9781e-06 prot_A0A0L8RF89 -> ADP + D-fructose 6-phosphate + H+ in the cytoplasm. hexokinase (D-fructose:ATP) (No2), encoded by A0A0L8RF89_SACEU.
- pmet_r_0533 + 4.9781e-06 prot_A0A0L8RL34 -> ADP + D-fructose 6-phosphate + H+ in the cytoplasm. hexokinase (D-fructose:ATP) (No3), encoded by A0A0L8RL34_SACEU.
- ATP + D-glucose -> pmet_r_0534 in the cytoplasm. hexokinase (D-glucose:ATP) (arm), encoded by A0A0L8RIF7_SACEU or A0A0L8RMG9_SACEU or A0A0L8RPT1_SACEU or A0A0L8RF89_SACEU or A0A0L8RL34_SACEU.
- 4.9781e-06 prot_A0A0L8RIF7 + pmet_r_0534 -> ADP + D-glucose 6-phosphate + H+ in the cytoplasm. hexokinase (D-glucose:ATP) (No1), encoded by A0A0L8RIF7_SACEU.
- pmet_r_0534 + 4.9781e-06 prot_A0A0L8RMG9 -> ADP + D-glucose 6-phosphate + H+ in the cytoplasm. hexokinase (D-glucose:ATP) (No2), encoded by A0A0L8RMG9_SACEU.
- pmet_r_0534 + 4.9781e-06 prot_A0A0L8RPT1 -> ADP + D-glucose 6-phosphate + H+ in the cytoplasm. hexokinase (D-glucose:ATP) (No3), encoded by A0A0L8RPT1_SACEU.
- 4.9781e-06 prot_A0A0L8RF89 + pmet_r_0534 -> ADP + D-glucose 6-phosphate + H+ in the cytoplasm. hexokinase (D-glucose:ATP) (No4), encoded by A0A0L8RF89_SACEU.
- 4.9781e-06 prot_A0A0L8RL34 + pmet_r_0534 -> ADP + D-glucose 6-phosphate + H+ in the cytoplasm. hexokinase (D-glucose:ATP) (No5), encoded by A0A0L8RL34_SACEU.
- ATP + D-mannose -> pmet_r_0535 in the cytoplasm. hexokinase (D-mannose:ATP) (arm), encoded by A0A0L8RIF7_SACEU or A0A0L8RF89_SACEU or A0A0L8RL34_SACEU.
- 4.9781e-06 prot_A0A0L8RIF7 + pmet_r_0535 -> ADP + D-mannose 6-phosphate + H+ in the cytoplasm. hexokinase (D-mannose:ATP) (No1), encoded by A0A0L8RIF7_SACEU.
- 4.9781e-06 prot_A0A0L8RF89 + pmet_r_0535 -> ADP + D-mannose 6-phosphate + H+ in the cytoplasm. hexokinase (D-mannose:ATP) (No2), encoded by A0A0L8RF89_SACEU.
- 4.9781e-06 prot_A0A0L8RL34 + pmet_r_0535 -> ADP + D-mannose 6-phosphate + H+ in the cytoplasm. hexokinase (D-mannose:ATP) (No3), encoded by A0A0L8RL34_SACEU.
- alpha-D-ribose 1-phosphate(2-) -> ribose-5-phosphate in the cytoplasm. phosphopentomutase (EC 5.4.2.2, 5.4.2.7), encoded by A0A0L8RFI3_SACEU or A0A0L8RDC4_SACEU or A0A0L8RDY8_SACEU.
- ribose-5-phosphate -> alpha-D-ribose 1-phosphate(2-) in the cytoplasm. phosphopentomutase (reversible) (EC 5.4.2.2, 5.4.2.7), encoded by A0A0L8RFI3_SACEU or A0A0L8RDC4_SACEU or A0A0L8RDY8_SACEU.

Genes: A0A0L8REX3_SACEU, A0A0L8REY2_SACEU, A0A0L8RLM9_SACEU, A0A0L8RN22_SACEU, A0A0L8RFS6_SACEU, A0A0L8RD89_SACEU, A0A0L8RLI9_SACEU, A0A0L8RFI3_SACEU, A0A0L8RDC4_SACEU, A0A0L8RDY8_SACEU, A0A0L8RLF7_SACEU, A0A0L8RMS9_SACEU, A0A0L8RMH5_SACEU, A0A0L8RC73_SACEU, A0A0L8RNI2_SACEU, A0A0L8RNH8_SACEU, A0A0L8RM19_SACEU, A0A0L8RIF7_SACEU, A0A0L8RF89_SACEU, A0A0L8RL34_SACEU, A0A0L8RMG9_SACEU, A0A0L8RPT1_SACEU, A0A0L8RKT7_SACEU, A0A0L8RJZ3_SACEU, A0A0L8RL55_SACEU, A0A0L8RJX3_SACEU, A0A0L8RAR8_SACEU, A0A0L8RFY6_SACEU